Pathway: Cysteine and methionine metabolism - Rhizosphaericola mali
KEGG pathway arac00270
Organism: Rhizosphaericola mali (Prokaryotes > Bacteria > Bacteroidota > Rhizosphaericola)
Projected from a reference pathway through KEGG orthologs, so not all of it need apply to this organism.
Class: Metabolism > Amino acid metabolism

Cysteine and methionine are sulfur-containing amino acids. Cysteine is synthesized from serine through different pathways in different organism groups. In bacteria and plants, cysteine is converted from serine (via acetylserine) by transfer of hydrogen sulfide. In animals, methionine-derived homocysteine is used as sulfur source and its condensation product with serine (cystathionine) is converted to cysteine. Cysteine is metabolized to pyruvate in multiple routes. Methionine is an essential amino acid, which animals cannot synthesize. In bacteria and plants, methionine is synthesized from aspartate. S-Adenosylmethionine (SAM), synthesized from methionine and ATP, is a methyl group donor in many important transfer reactions including DNA methylation for regulation of gene expression. SAM may also be used to regenerate methionine in the methionine salvage pathway.

## Methionine biosynthesis, aspartate => homoserine => methionine (module M00017, partly present)
1) L-Aspartate => 4-Phospho-L-aspartate. ATP + L-Aspartate <=> ADP + 4-Phospho-L-aspartate (R00480, EC 2.7.2.4). Catalysed by aspartate kinase: E0W69_003320, E0W69_007310; bifunctional aspartokinase / homoserine dehydrogenase 1: thrA (E0W69_002285).
2) 4-Phospho-L-aspartate => L-Aspartate 4-semialdehyde. L-Aspartate 4-semialdehyde + Orthophosphate + NADP+ <=> 4-Phospho-L-aspartate + NADPH + H+ (R02291, EC 1.2.1.11). Catalysed by aspartate-semialdehyde dehydrogenase: E0W69_018960.
3) L-Aspartate 4-semialdehyde <=> L-Homoserine. L-Homoserine + NAD+ <=> L-Aspartate 4-semialdehyde + NADH + H+ (R01773, EC 1.1.1.3). Catalysed by homoserine dehydrogenase: E0W69_015395; bifunctional aspartokinase / homoserine dehydrogenase 1: thrA. Alternatively: L-Homoserine + NADP+ <=> L-Aspartate 4-semialdehyde + NADPH + H+ (R01775, EC 1.1.1.3). Catalysed by homoserine dehydrogenase: E0W69_015395; bifunctional aspartokinase / homoserine dehydrogenase 1: thrA.
4) L-Homoserine <=> O-Succinyl-L-homoserine. Succinyl-CoA + L-Homoserine <=> CoA + O-Succinyl-L-homoserine (R01777, EC 2.3.1.46). Catalysed by homoserine O-acetyltransferase/O-succinyltransferase: E0W69_007300, metX (E0W69_015400).
5) O-Succinyl-L-homoserine => L-Cystathionine. Reaction R03260. No gene is listed for this step.
6) From the product of step 3: L-Homoserine => O-Phospho-L-homoserine. ATP + L-Homoserine <=> ADP + O-Phospho-L-homoserine (R01771, EC 2.7.1.39). Catalysed by homoserine kinase: E0W69_002290.
7) O-Phospho-L-homoserine => L-Cystathionine. Reaction R13363. No gene is listed for this step.
8) L-Cystathionine => L-Homocysteine. L-Cystathionine + H2O <=> L-Homocysteine + Ammonia + Pyruvate (R01286, EC 4.4.1.13). Catalysed by cysteine-S-conjugate beta-lyase: E0W69_001920.
9) L-Homocysteine => L-Methionine. 5-Methyltetrahydropteroyltri-L-glutamate + L-Homocysteine <=> Tetrahydropteroyltri-L-glutamate + L-Methionine (R04405, EC 2.1.1.14). Catalysed by 5-methyltetrahydropteroyltriglutamate--homocysteine methyltransferase: metE (E0W69_000890).

## Methionine degradation (module M00035, partly present)
1) L-Methionine => S-Adenosyl-L-methionine. Orthophosphate + Diphosphate + S-Adenosyl-L-methionine <=> ATP + L-Methionine + H2O (R00177, EC 2.5.1.6). Catalysed by S-adenosylmethionine synthetase: E0W69_004295.
2) S-Adenosyl-L-methionine => S-Adenosyl-L-homocysteine. Reaction R04858. No gene is listed for this step.
3) S-Adenosyl-L-homocysteine => L-Homocysteine. S-Adenosyl-L-homocysteine + H2O <=> Adenosine + L-Homocysteine (R00192, EC 3.13.2.1). Catalysed by adenosylhomocysteinase: E0W69_005720.
4) L-Serine + L-Homocysteine => L-Cystathionine. L-Serine + L-Homocysteine <=> L-Cystathionine + H2O (R01290, EC 4.2.1.22). Catalysed by cystathionine beta-synthase: E0W69_004160.

## Further reactions
  S-Adenosyl-L-methionine => S-Adenosylmethioninamine. S-Adenosyl-L-methionine + H+ <=> S-Adenosylmethioninamine + CO2 (R00178, EC 4.1.1.50). Catalysed by S-adenosylmethionine decarboxylase: E0W69_000650.
  S-Adenosylmethioninamine => 5'-Methylthioadenosine. S-Adenosylmethioninamine + Putrescine <=> 5'-Methylthioadenosine + Spermidine (R01920, EC 2.5.1.16). Catalysed by spermidine synthase: E0W69_000665.
  5'-Methylthioadenosine => 5-Methylthio-D-ribose. 5'-Methylthioadenosine + H2O <=> Adenine + 5-Methylthio-D-ribose (R01401, EC 3.2.2.9). Catalysed by adenosylhomocysteine nucleosidase: E0W69_005480.
  S-Adenosyl-L-homocysteine => S-Ribosyl-L-homocysteine. S-Adenosyl-L-homocysteine + H2O <=> S-Ribosyl-L-homocysteine + Adenine (R00194, EC 3.2.2.9). Catalysed by adenosylhomocysteine nucleosidase: E0W69_005480.
  O-Acetyl-L-serine + Hydrogen sulfide => L-Cysteine. O-Acetyl-L-serine + Hydrogen sulfide <=> L-Cysteine + Acetate (R00897, EC 2.5.1.47). Catalysed by cysteine synthase: E0W69_012225.
  L-Homoserine => O-Acetyl-L-homoserine. Acetyl-CoA + L-Homoserine <=> CoA + O-Acetyl-L-homoserine (R01776, EC 2.3.1.31). Catalysed by homoserine O-acetyltransferase/O-succinyltransferase: E0W69_007300, metX.
  2-Oxobutanoate <=> (S)-2-Aminobutanoate. (S)-2-Aminobutanoate + 2-Oxoglutarate <=> 2-Oxobutanoate + L-Glutamate (R10991, EC 2.6.1.42). Catalysed by branched-chain amino acid aminotransferase: E0W69_019850.
  O-Succinyl-L-homoserine => L-Homocysteine. O-Succinyl-L-homoserine + Hydrogen sulfide <=> L-Homocysteine + Succinate (R01288, EC 2.5.1.-). Catalysed by O-succinylhomoserine sulfhydrylase: E0W69_002405.
  L-Cysteine <=> Pyruvate. L-Cysteine + H2O <=> Hydrogen sulfide + Pyruvate + Ammonia (R00782, EC 4.4.1.13). Catalysed by cysteine-S-conjugate beta-lyase: E0W69_001920.
  3-Sulfino-L-alanine => 3-Sulfinylpyruvate. 3-Sulfino-L-alanine + 2-Oxoglutarate <=> 3-Sulfinylpyruvate + L-Glutamate (R02619, EC 2.6.1.1). Catalysed by aspartate aminotransferase: E0W69_002410, E0W69_006115, E0W69_018165.
  L-Cysteine <=> Mercaptopyruvate. L-Cysteine + 2-Oxoglutarate <=> Mercaptopyruvate + Glutamate (R00896, EC 2.6.1.1). Catalysed by aspartate aminotransferase: E0W69_002410, E0W69_006115, E0W69_018165.
  L-Cysteate <=> 3-Sulfopyruvate. L-Cysteate + 2-Oxoglutarate <=> 3-Sulfopyruvate + L-Glutamate (R02433, EC 2.6.1.1). Catalysed by aspartate aminotransferase: E0W69_002410, E0W69_006115, E0W69_018165.
  L-Cystine => Thiocysteine. L-Cystine + H2O <=> Pyruvate + Ammonia + Thiocysteine (R02408, EC 4.4.1.13). Catalysed by cysteine-S-conjugate beta-lyase: E0W69_001920.
  L-Serine => Dehydroalanine. L-Serine <=> Dehydroalanine + H2O (R00590, EC 4.3.1.17). Catalysed by L-serine dehydratase: E0W69_017805.
  O-Phospho-L-serine <=> 3-Phosphonooxypyruvate. O-Phospho-L-serine + 2-Oxoglutarate <=> 3-Phosphonooxypyruvate + L-Glutamate (R04173, EC 2.6.1.52). Catalysed by phosphoserine aminotransferase: serC (E0W69_015120).
  3-Phosphonooxypyruvate <=> 3-Phospho-D-glycerate. 3-Phospho-D-glycerate + NAD+ <=> 3-Phosphonooxypyruvate + NADH + H+ (R01513, EC 1.1.1.95). Catalysed by D-3-phosphoglycerate dehydrogenase / 2-oxoglutarate reductase: serA (E0W69_011925), E0W69_019385.
  O-Phospho-L-serine => L-Cysteine. O-Phospho-L-serine + Hydrogen sulfide <=> L-Cysteine + Orthophosphate (R07274, EC 2.5.1.47). Catalysed by cysteine synthase: E0W69_012225.
  L-Methionine S-oxide => L-Methionine. L-Methionine + Thioredoxin disulfide + H2O <=> L-Methionine S-oxide + Thioredoxin (R02025, EC 1.8.4.14). Catalysed by L-methionine (R)-S-oxide reductase: E0W69_020060.
